Gluconeogenesis in Chryseobacterium salivictor

Class: Carbohydrate biosynthesis. Proteins placed by automatic annotation (unreviewed entries).

Member: pyruvate, water dikinase (EC 2.7.9.2). Genes: ppsA (NBC122_01411, A0A4P6ZFC7)
  pyruvate + ATP + H2O = phosphoenolpyruvate + AMP + phosphate + 2 H(+) [RHEA:11364]
Member: glucose-6-phosphate isomerase (EC 5.3.1.9). Genes: pgi (NBC122_00757, A0A4P6ZDX5)
  alpha-D-glucose 6-phosphate = beta-D-fructose 6-phosphate [RHEA:11816]
Member: triose-phosphate isomerase (EC 5.3.1.1). Genes: tpiA (NBC122_02143, A0A4P6ZGU9)
  D-glyceraldehyde 3-phosphate = dihydroxyacetone phosphate [RHEA:18585]
Member: phosphoenolpyruvate carboxykinase (ATP) (EC 4.1.1.49). Genes: pckA (NBC122_00620, A0A4P6ZD40)
  oxaloacetate + ATP = phosphoenolpyruvate + ADP + CO2 [RHEA:18617]
